Organism: Hansschlegelia quercus. Proteins placed by automatic annotation (unreviewed entries).

Sub-pathway: 7,8-diaminononanoate from 8-amino-7-oxononanoate (SAM route)
Step 1 of 1: adenosylmethionine--8-amino-7-oxononanoate transaminase (EC 2.6.1.62). Genes: bioA (EYR15_14700, A0A4Q9GB20)
  (8S)-8-amino-7-oxononanoate + S-adenosyl-L-methionine = S-adenosyl-4-methylsulfanyl-2-oxobutanoate + (7R,8S)-7,8-diammoniononanoate [RHEA:16861]

Sub-pathway: biotin from 7,8-diaminononanoate
Step 1 of 2: dethiobiotin synthase (EC 6.3.3.3). Genes: bioD (EYR15_16075, A0A4Q9GCF0)
  (7R,8S)-7,8-diammoniononanoate + CO2 + ATP = (4R,5S)-dethiobiotin + ADP + phosphate + 3 H(+) [RHEA:15805]
  (7R,8S)-8-amino-7-(carboxyamino)nonanoate + ATP = (4R,5S)-dethiobiotin + ADP + phosphate + H(+) [RHEA:63684]
Step 2 of 2: biotin synthase (EC 2.8.1.6). Genes: bioB (EYR15_16085, A0A4Q9G9V6)
  (4R,5S)-dethiobiotin + (sulfur carrier)-SH + 2 reduced [2Fe-2S]-[ferredoxin] + 2 S-adenosyl-L-methionine = (sulfur carrier)-H + biotin + 2 5'-deoxyadenosine + 2 L-methionine + 2 oxidized [2Fe-2S]-[ferredoxin] [RHEA:22060]

Not placed at a step:
Member. Genes: bioZ (EYR15_14695, A0A4Q9GBB2)
  glutaryl-CoA + malonyl-[ACP] + H(+) = 3-oxo-6-carboxyhexanoyl-[ACP] + CO2 + CoA [RHEA:67904]
  malonyl-[ACP] + an acyl-CoA + H(+) = a 3-oxoacyl-[ACP] + CO2 + CoA [RHEA:44448]

Pathway: biotin biosynthesis (cofactor biosynthesis) in Hansschlegelia quercus.
